# Protein translocation > peroxisome > importomer translocation system > cargo-receptor docking complex

Organism: Dioscorea dumetorum
Source: MapMan bin assignment (PLAZA 5.0)

Protein translocation > peroxisome > importomer translocation system > cargo-receptor docking complex > component Pex13 (1):
DDU739G0112

Protein translocation > peroxisome > importomer translocation system > cargo-receptor docking complex > component Pex14 (3):
- DDU512G0055
- DDU728G0013
- DDU727G0020

Identifier: 23.4.1.2
Parent bin: Protein translocation > peroxisome > importomer translocation system
Child terms with annotated genes: Protein translocation > peroxisome > importomer translocation system > cargo-receptor docking complex > component Pex13 (1); Protein translocation > peroxisome > importomer translocation system > cargo-receptor docking complex > component Pex14 (3)
